# 437216 targets

Organism: Selaginella moellendorffii
Source: PlantRegMap
Method: promoter scan with the factor's binding motif, no further support

Genes with the motif in their promoter (42):
102403 107503 107767 110449 126308 138433 140234 148419 166784 227655 233792 403744 405946 406308 406909 409336 410488 411400 411594 416883 419116 422093 424257 424258 425311
426325 428897 428898 430358 437726 438140 438380 438767 438889 447809 449199 66990 79165 80744 86274 93693 9414
